One subsystem of EMBL GEMs Methylobacterium nodulans ORS 2060, a genome-scale metabolic model of Methylobacterium nodulans ORS 2060: 6 reactions and 11 genes.
The model file names no subsystems; reactions are grouped by the subsystem or pathway that their identifiers have in BiGG, VMH, KEGG or MetaCyc, so a group may be only a fragment of its pathway.

1. Malate synthase, EC 2.3.3.9
   Acetyl-CoA + Glyoxylate + H2O => CoA + H+ + L-Malate  (cytosol)
   Genes: WP_015926946.1

2. Malic enzyme (NADP), EC 1.1.1.40
   L-Malate + NADP+ => CO2 + NADPH + Pyruvate  (cytosol)
   Genes: WP_015928984.1 or WP_015933405.1 or WP_043748481.1

3. Inorganic diphosphatase, EC 3.6.1.1
   H2O + Diphosphate => H+ + 2 Phosphate  (cytosol)
   Genes: WP_015929529.1 or WP_015932235.1 or WP_015933693.1 or WP_043748253.1

4. Inorganic triphosphatase, EC 3.6.1.25
   H2O + Inorganic triphosphate => H+ + Phosphate + Diphosphate  (cytosol)
   Genes: WP_015933693.1 or WP_043748253.1

5. Phosphoenolpyruvate carboxylase, EC 4.1.1.31
   CO2 + H2O + Phosphoenolpyruvate => H+ + Oxaloacetate + Phosphate  (cytosol)
   Genes: WP_015933421.1 or WP_043751785.1

6. Phosphoenolpyruvate carboxykinase, EC 4.1.1.49
   ATP + Oxaloacetate => ADP + CO2 + Phosphoenolpyruvate  (cytosol)
   Genes: WP_015931883.1

Subsystem: Anaplerotic Reactions